Two-component system - Nitrososphaera viennensis
KEGG pathway nvn02020
Organism: Nitrososphaera viennensis (Prokaryotes > Archaea > Nitrososphaerota > Nitrososphaera)
Genes are placed on KEGG's reference pathway by orthology. The organism may not use every step.
Class: Environmental Information Processing > Signal transduction

Two-component signal transduction systems enable bacteria to sense, respond, and adapt to changes in their environment or in their intracellular state. Each two-component system consists of a sensor protein-histidine kinase (HK) and a response regulator (RR). In the prototypical two-component pathway, the sensor HK phosphorylates its own conserved His residue in response to a signal(s) in the environment. Subsequently, the phosphoryl group of HK is transferred onto a specific Asp residue on the RR. The activated RR can then effect changes in cellular physiology, often by regulating gene expression. Two-component pathways thus often enable cells to sense and respond to stimuli by inducing changes in transcription.

Interactions and regulation (reference wiring, genes placed by orthology):
The complex of cheA + NVIE_009790 [mcp] + cheW activates cheY and cheB by phosphorylation.
cheB inhibits NVIE_009790 [mcp] by demethylation.
cheR activates NVIE_009790 [mcp] by methylation.

Genes:
pstS1 (NVIE_020860): ABC phosphate uptake transporter, substrate-binding protein [K02040]
pstS2 (NVIE_020870): ABC phosphate uptake transporter, substrate-binding protein [K02040]
NVIE_024530: exported protein of unknown function [K02040]
kdpA (NVIE_027160): potassium translocating ATPase, subunit A [K01546]
kdpB (NVIE_027150): potassium translocating ATPase, subunit B [K01547; EC 7.2.2.6]
kdpC (NVIE_027140): potassium translocating ATPase, subunit C [K01548]
citE (NVIE_024430): putative citrate/citryl-CoA lyase [K01644; EC 4.1.3.34]
ytsJ (NVIE_001830): NAD(P)-dependent malic enzyme [K00027; EC 1.1.1.38]
NVIE_003920: Nitrogen regulatory protein P-II [K04751]
glnB (NVIE_007790): Nitrogen regulatory protein P-II [K04751]
NVIE_013340: Nitrogen regulatory protein P-II [K04751]
NVIE_014550: Nitrogen regulatory protein P-II [K04751]
NVIE_014570: Nitrogen regulatory protein P-II [K04751]
NVIE_015320: putative nitrogen regulatory protein P-II [K04751]
glnA (NVIE_012160): glutamate-ammonia ligase / Glutamine synthetase [K01915; EC 6.3.1.2]
glnA2 (NVIE_018550): glutamate-ammonia ligase / glutamine synthetase [K01915; EC 6.3.1.2]
NVIE_004940: acetoacetyl-CoA thiolase or ketoacyl-CoA thiolase [K00626; EC 2.3.1.9]
NVIE_020330: acetoacetyl-CoA thiolase [K00626; EC 2.3.1.9]
cheR (NVIE_009900): putative chemotaxis MCP methyltransferase CheR [K00575; EC 2.1.1.80]
NVIE_009790: putative Methyl-accepting chemotaxis sensory transducer [K03406]
cheW (NVIE_009840): chemotaxis protein CheW [K03408]
cheA (NVIE_009870): chemotactic sensor histidine kinase CheA [K03407; EC 2.7.13.3]
cheY (NVIE_009850): chemotaxis response regulator CheY [K03413]
cheB (NVIE_009860): Chemotaxis response regulator protein-glutamate methylesterase [K03412; EC 3.1.1.61, 3.5.1.44]
NVIE_021320: putative Polar-differentiation response regulator divK [K11443]
NVIE_010320: putative UDP-glucose/GDP-mannose dehydrogenase
NVIE_023860: putative UDP-N-acetyl-D-mannosaminuronate dehydrogenase
